Alanine, aspartate and glutamate metabolism - Bradyrhizobium septentrionale
KEGG pathway bsep00250
Organism: Bradyrhizobium septentrionale (Prokaryotes > Bacteria > Alphaproteobacteria > Bradyrhizobium)
The steps and any description are KEGG's general ones. This genome's genes are matched to them by orthology.
Class: Metabolism > Amino acid metabolism

Reactions:
* Succinate semialdehyde => Succinate. Succinate semialdehyde + NAD+ + H2O <=> Succinate + NADH + H+ (R00713, EC 1.2.1.16). Catalysed by succinate-semialdehyde dehydrogenase / glutarate-semialdehyde dehydrogenase: HAP48_0004690, HAP48_0016405.
* Succinate semialdehyde => Succinate. Succinate semialdehyde + NADP+ + H2O <=> Succinate + NADPH + H+ (R00714, EC 1.2.1.16, 1.2.1.79). Catalysed by succinate-semialdehyde dehydrogenase / glutarate-semialdehyde dehydrogenase: HAP48_0004690, HAP48_0016405.
* L-Glutamate <=> Ammonia + 2-Oxoglutarate. L-Glutamate + NAD+ + H2O <=> 2-Oxoglutarate + Ammonia + NADH + H+ (R00243, EC 1.4.1.2). Catalysed by glutamate dehydrogenase: HAP48_0024940.
* L-Glutamate <=> Ammonia + 2-Oxoglutarate. L-Glutamate + NADP+ + H2O <=> 2-Oxoglutarate + Ammonia + NADPH + H+ (R00248, EC 1.4.1.13). Catalysed by glutamate synthase (NADPH) large chain: gltB (HAP48_0021120); glutamate synthase (NADPH) small chain: HAP48_0021115.
* L-Glutamine + 2-Oxoglutarate => L-Glutamate. 2 L-Glutamate + NADP+ <=> L-Glutamine + 2-Oxoglutarate + NADPH + H+ (R00114, EC 1.4.1.13). Catalysed by glutamate synthase (NADPH) large chain: gltB; glutamate synthase (NADPH) small chain: HAP48_0021115.
* L-Glutamate => L-Glutamine. ATP + L-Glutamate + Ammonia <=> ADP + Orthophosphate + L-Glutamine (R00253, EC 6.3.1.2). Catalysed by glutamine synthetase: HAP48_0011970, HAP48_0036330, glnA (HAP48_0040920).
* L-Glutamine => Ammonia + L-Glutamate. L-Glutamine + H2O <=> L-Glutamate + Ammonia (R00256, EC 3.5.1.2, 6.3.5.5). Catalysed by glutaminase: glsA (HAP48_0034615), glsA (HAP48_0043740); carbamoyl-phosphate synthase large subunit: carB (HAP48_0022615); carbamoyl-phosphate synthase small subunit: carA (HAP48_0022650); phosphoribosylformylglycinamidine synthase subunit PurQ / glutaminase: purQ (HAP48_0046280).
* L-Glutamine => Carbamoyl phosphate. 2 ATP + L-Glutamine + HCO3- + H2O <=> 2 ADP + Orthophosphate + L-Glutamate + Carbamoyl phosphate (R00575, EC 6.3.5.5). Catalysed by carbamoyl-phosphate synthase large subunit: carB; carbamoyl-phosphate synthase small subunit: carA.
* L-Glutamine => D-Glucosamine 6-phosphate. L-Glutamine + D-Fructose 6-phosphate <=> L-Glutamate + D-Glucosamine 6-phosphate (R00768, EC 2.6.1.16). Catalysed by glutamine---fructose-6-phosphate transaminase (isomerizing): glmS (HAP48_0023865), glmS (HAP48_0038285).
* L-Glutamine => 5-Phosphoribosylamine. 5-Phosphoribosylamine + Diphosphate + L-Glutamate <=> L-Glutamine + 5-Phospho-alpha-D-ribose 1-diphosphate + H2O (R01072, EC 2.4.2.14). Catalysed by amidophosphoribosyltransferase: purF (HAP48_0035875).
* (S)-1-Pyrroline-5-carboxylate <=> L-Glutamate. (S)-1-Pyrroline-5-carboxylate + NAD+ + 2 H2O <=> L-Glutamate + NADH + H+ (R00707, EC 1.2.1.88). Catalysed by RHH-type transcriptional regulator, proline utilization regulon repressor / proline dehydrogenase / delta 1-pyrroline-5-carboxylate dehydrogenase: putA (HAP48_0025495).
* (S)-1-Pyrroline-5-carboxylate <=> L-Glutamate. (S)-1-Pyrroline-5-carboxylate + NADP+ + 2 H2O <=> L-Glutamate + NADPH + H+ (R00708, EC 1.2.1.88). Catalysed by RHH-type transcriptional regulator, proline utilization regulon repressor / proline dehydrogenase / delta 1-pyrroline-5-carboxylate dehydrogenase: putA.
* Pyruvate => L-Alanine. L-Alanine + NAD+ + H2O <=> Pyruvate + Ammonia + NADH + H+ (R00396, EC 1.4.1.1). Catalysed by alanine dehydrogenase: ald (HAP48_0007490).
* L-Alanine => Pyruvate. L-Alanine + Glyoxylate <=> Pyruvate + Glycine (R00369, EC 2.6.1.44). Catalysed by alanine-glyoxylate transaminase / serine-glyoxylate transaminase / serine-pyruvate transaminase: HAP48_0013775, HAP48_0047760, HAP48_0047770.
* L-Aspartate <=> Oxaloacetate. L-Aspartate + 2-Oxoglutarate <=> Oxaloacetate + L-Glutamate (R00355, EC 2.6.1.1). Catalysed by aspartate aminotransferase: HAP48_0008860, HAP48_0010245.
* L-Aspartate => Oxaloacetate. L-Aspartate + H2O + Oxygen <=> Oxaloacetate + Ammonia + Hydrogen peroxide (R00357, EC 1.4.3.16). Catalysed by L-aspartate oxidase: HAP48_0041075.
* L-Aspartate => L-Alanine. L-Aspartate <=> L-Alanine + CO2 (R00397, EC 4.1.1.12). Catalysed by aspartate 4-decarboxylase: aspD (HAP48_0009735).
* L-Asparagine => L-Aspartate. L-Asparagine + H2O <=> L-Aspartate + Ammonia (R00485, EC 3.5.1.1). Catalysed by L-asparaginase: HAP48_0009540.
* L-Aspartate => Fumarate. L-Aspartate <=> Fumarate + Ammonia (R00490, EC 4.3.1.1). Catalysed by aspartate ammonia-lyase: HAP48_0018230.
* L-Aspartate <=> D-Aspartate (R00491, EC 5.1.1.13). Catalysed by aspartate racemase: HAP48_0005015.
* L-Aspartate <=> L-Asparagine. ATP + L-Aspartate + L-Glutamine + H2O <=> AMP + Diphosphate + L-Asparagine + L-Glutamate (R00578, EC 6.3.5.4). Catalysed by asparagine synthase (glutamine-hydrolysing): HAP48_0023240, asnB (HAP48_0047605), asnB (HAP48_0047635), asnB (HAP48_0047680), asnB (HAP48_0047710).
* L-Aspartate => N6-(1,2-Dicarboxyethyl)-AMP. GTP + IMP + L-Aspartate <=> GDP + Orthophosphate + N6-(1,2-Dicarboxyethyl)-AMP (R01135, EC 6.3.4.4). Catalysed by adenylosuccinate synthase: HAP48_0008530.
* N6-(1,2-Dicarboxyethyl)-AMP => Fumarate. N6-(1,2-Dicarboxyethyl)-AMP <=> Fumarate + AMP (R01083, EC 4.3.2.2). Catalysed by adenylosuccinate lyase: purB (HAP48_0046040).
* L-Aspartate => N-Carbamoyl-L-aspartate. Carbamoyl phosphate + L-Aspartate <=> Orthophosphate + N-Carbamoyl-L-aspartate (R01397, EC 2.1.3.2). Catalysed by aspartate carbamoyltransferase catalytic subunit: HAP48_0041845.
* L-Aspartate => N-(L-Arginino)succinate. ATP + L-Citrulline + L-Aspartate <=> AMP + Diphosphate + N-(L-Arginino)succinate (R01954, EC 6.3.4.5). Catalysed by argininosuccinate synthase: argG (HAP48_0014590).
* N-(L-Arginino)succinate => Fumarate. N-(L-Arginino)succinate <=> Fumarate + L-Arginine (R01086, EC 4.3.2.1). Catalysed by argininosuccinate lyase: argH (HAP48_0010220).

Other genes on the map:
* asnB (HAP48_0007885): asparagine synthase
